Pyridoxine 5'-phosphate biosynthesis in Neorickettsia helminthoeca str. Oregon

Class: Cofactor biosynthesis. Proteins placed by automatic annotation (unreviewed entries).

Sub-pathway: pyridoxine 5'-phosphate from D-erythrose 4-phosphate
Step 5 of 5: pyridoxine 5'-phosphate synthase (EC 2.6.99.2). Genes: pdxJ (NHE_0306, X5HLI9)
  3-amino-2-oxopropyl phosphate + 1-deoxy-D-xylulose 5-phosphate = pyridoxine 5'-phosphate + phosphate + 2 H2O + H(+) [RHEA:15265]
